# C4b
Organism: Mus musculus (translated from human by orthology)
Evidence: text mining, prediction, high-throughput screens or automatic expansion of pathway diagrams; not curated as such by hand
Identifier: P01029
Protein name: Complement C4-B

Text-mined or predicted regulation:
- Ar (Androgen receptor) induces transcription of C4b [ExTRI; PMID 9727045]
- Ctcf (Transcriptional repressor CTCF) induces transcription of C4b [ExTRI; PMID 9756895]
- Irf1 (Interferon regulatory factor 1) induces transcription of C4b [ExTRI; PMID 21345967]
- Klf3 (Krueppel-like factor 3) induces transcription of C4b [ExTRI; PMID 10605024]
- Ncoa3 induces transcription of C4b [ExTRI; PMID 17360478]
- Nfatc3 induces transcription of C4b [ExTRI; PMID 21525433]
- Pax3 induces transcription of C4b [ExTRI; PMID 10605024]
- Rel induces transcription of C4b [ExTRI; PMID 12414938]
- Stat5a (Signal transducer and activator of transcription 5A) induces transcription of C4b [ExTRI; PMID 9671750]
- Tbp (TATA-box-binding protein) induces transcription of C4b [ExTRI; PMID 11690643]
- Transcription factors without a cited paper, each regulates transcription of C4b: Nfic, Usf1 [RegNetwork, TRED, DoRothEA confidence D]